Organism: Beta vulgaris
Source: MapMan bin assignment (PLAZA 5.0)

Genes assigned to this bin (1):
- EL10Ac7g18241

MapMan bin: RNA processing > RNA modification > N6-threonylcarbamoylation > threonylcarbamoyl-AMP synthase (SUA5)
Identifier: 16.5.2.1
Parent bin: RNA processing > RNA modification > N6-threonylcarbamoylation
